RNA degradation - Pendulispora brunnea
KEGG pathway pbru03018
Organism: Pendulispora brunnea (Prokaryotes > Bacteria > Myxococcota > Pendulispora)
Projected from a reference pathway through KEGG orthologs, so not all of it need apply to this organism.
Only part of this genome's gene assignments is listed here.
Class: Genetic Information Processing > Folding, sorting and degradation

The correct processing, quality control and turnover of cellular RNA molecules are critical to many aspects in the expression of genetic information. In eukaryotes, two major pathways of mRNA decay exist and both pathways are initiated by poly(A) shortening of the mRNA. In the 5' to 3' pathway, this is followed by decapping which then permits the 5' to 3' exonucleolytic degradation of transcripts. In the 3' to 5' pathway, the exosome, a large multisubunit complex, plays a key role. The exosome exists in archaeal cells, too. In bacteria, endoribonuclease E, a key enzyme involved in RNA decay and processing, organizes a protein complex called degradosome. RNase E or R interacts with the phosphate-dependent exoribonuclease polynucleotide phosphorylase, DEAD-box helicases, and additional factors in the RNA-degrading complex.

[Genes]
ppk1 (LZC95_46125): polyphosphate kinase [K00937; EC 2.7.4.1]
pnp (LZC95_11435): polyribonucleotide nucleotidyltransferase [K00962; EC 2.7.7.8]
LZC95_44655: HDIG domain-containing protein [K00970; EC 2.7.7.19]
eno (LZC95_23385): enolase 1/2/3 [K01689; EC 4.2.1.11]
groL (LZC95_21070): chaperonin GroEL [K04077; EC 5.6.1.7]
groL (LZC95_52415): chaperonin GroEL [K04077; EC 5.6.1.7]
rnr (LZC95_42805): ribonuclease R [K12573; EC 3.1.13.1]
rny (LZC95_07285): ribonucrease Y [K18682; EC 3.1.-.-]
